Organism: Ureibacillus thermosphaericus. Proteins placed by automatic annotation (unreviewed entries).

Sub-pathway: L-tryptophan from chorismate
Step 1 of 5: anthranilate synthase (EC 4.1.3.27). Genes: trpE (HNR36_001210, A0A840PUC0)
  chorismate + L-glutamine = anthranilate + pyruvate + L-glutamate + H(+) [RHEA:21732]
Step 2 of 5: anthranilate phosphoribosyltransferase (EC 2.4.2.18). Genes: trpD (HNR36_002495, A0A840PNU0)
  N-(5-phospho-beta-D-ribosyl)anthranilate + diphosphate = 5-phospho-alpha-D-ribose 1-diphosphate + anthranilate [RHEA:11768]
Step 3 of 5: phosphoribosylanthranilate isomerase (EC 5.3.1.24). Genes: trpF (HNR36_002493, A0A840PVZ7)
  N-(5-phospho-beta-D-ribosyl)anthranilate = 1-(2-carboxyphenylamino)-1-deoxy-D-ribulose 5-phosphate [RHEA:21540]
Step 4 of 5: indole-3-glycerol-phosphate synthase (EC 4.1.1.48). Genes: trpC (HNR36_002494, A0A840PXP1)
  1-(2-carboxyphenylamino)-1-deoxy-D-ribulose 5-phosphate + H(+) = (1S,2R)-1-C-(indol-3-yl)glycerol 3-phosphate + CO2 + H2O [RHEA:23476]
Step 5 of 5: tryptophan synthase (EC 4.2.1.20). Genes: trpB (HNR36_002490, A0A840PW32), trpA (HNR36_002491, A0A840PZI0), trpB (HNR36_002492, A0A840PZM4)
  (1S,2R)-1-C-(indol-3-yl)glycerol 3-phosphate + L-serine = D-glyceraldehyde 3-phosphate + L-tryptophan + H2O [RHEA:10532]

Pathway: L-tryptophan biosynthesis (amino-acid biosynthesis) in Ureibacillus thermosphaericus.
